MapMan bin: Vesicle trafficking > Golgi-ER retrograde trafficking > protein cargo receptor activities > cargo receptor (PDI-C)
Species: Calamus simplicifolius
Database: MapMan bin assignment (PLAZA 5.0)
Identifier: 22.2.2.3
Parent bin: Vesicle trafficking > Golgi-ER retrograde trafficking > protein cargo receptor activities

Genes assigned to this bin (1):
- CALSI_Maker00006324
